Polypeptide chain elongation in Paracellulophaga tyrosinoxydans

Class: Protein biosynthesis. Proteins placed by automatic annotation (unreviewed entries).

Other members. Genes: efp (SAMN05660703_2534, A0A1W2BMB1)
